Glycolysis in Mucilaginibacter terrenus

Class: Carbohydrate degradation. Proteins placed by automatic annotation (unreviewed entries).

Sub-pathway: D-glyceraldehyde 3-phosphate and glycerone phosphate from D-glucose
Step 2 of 4: glucose-6-phosphate isomerase (EC 5.3.1.9). Genes: pgi (DYU05_13915, A0A3E2NQL3)
  alpha-D-glucose 6-phosphate = beta-D-fructose 6-phosphate [RHEA:11816]
Step 3 of 4: 6-phosphofructokinase (EC 2.7.1.11). Genes: pfkA (DYU05_20420, A0A3E2NJD9), pfkA (DYU05_19255, A0A3E2NKI6)
  beta-D-fructose 6-phosphate + ATP = beta-D-fructose 1,6-bisphosphate + ADP + H(+) [RHEA:16109]
Step 4 of 4: fructose-bisphosphate aldolase (EC 4.1.2.13). Genes: DYU05_08175 (A0A3E2NXH5)
  beta-D-fructose 1,6-bisphosphate = D-glyceraldehyde 3-phosphate + dihydroxyacetone phosphate [RHEA:14729]

Sub-pathway: D-glyceraldehyde 3-phosphate from glycerone phosphate
Step 1 of 1: triose-phosphate isomerase (EC 5.3.1.1). Genes: tpiA (DYU05_01570, A0A3E2NTJ8)
  D-glyceraldehyde 3-phosphate = dihydroxyacetone phosphate [RHEA:18585]

Sub-pathway: pyruvate from D-glyceraldehyde 3-phosphate
Step 2 of 5: phosphoglycerate kinase (EC 2.7.2.3). Genes: pgk (DYU05_16510, A0A3E2NMJ6)
  (2R)-3-phosphoglycerate + ATP = (2R)-3-phospho-glyceroyl phosphate + ADP [RHEA:14801]
Step 3 of 5: phosphoglycerate mutase (2,3-diphosphoglycerate-dependent) (EC 5.4.2.11); phosphoglycerate mutase (2,3-diphosphoglycerate-independent) (EC 5.4.2.12). Genes: gpmA (DYU05_02480, A0A3E2NU22), gpmI (DYU05_08575, A0A3E2NX91)
  (2R)-2-phosphoglycerate = (2R)-3-phosphoglycerate [RHEA:15901]
Step 4 of 5: phosphopyruvate hydratase (EC 4.2.1.11). Genes: eno (DYU05_09790, A0A3E2NXW1)
  (2R)-2-phosphoglycerate = phosphoenolpyruvate + H2O [RHEA:10164]
Step 5 of 5: pyruvate kinase (EC 2.7.1.40). Genes: pyk (DYU05_18185, A0A3E2NLG4)
  pyruvate + ATP = phosphoenolpyruvate + ADP + H(+) [RHEA:18157]
